One subsystem of EMBL GEMs Streptomyces oceani SCSIO 02100, a genome-scale metabolic model of Streptomyces oceani SCSIO 02100: 12 reactions and 13 genes.
The model file names no subsystems; reactions are grouped by the subsystem or pathway that their identifiers have in BiGG, VMH, KEGG or MetaCyc, so a group may be only a fragment of its pathway.

1. Acetate kinase, EC 2.7.2.15
   Acetate + ATP <=> Acetyl phosphate + ADP  (cytosol)
   Genes: WP_070194738.1

2. Phosphotransacetylase, EC 2.3.1.8
   Acetyl-CoA + Phosphate <=> Acetyl phosphate + CoA  (cytosol)
   Genes: WP_070194737.1

3. Acetyl-CoA synthetase, EC 6.2.1.1
   Acetate + ATP + CoA => Acetyl-CoA + AMP + Diphosphate  (cytosol)
   Genes: WP_070198142.1 or WP_070198734.1

4. Acetaldehyde dehydrogenase (acetylating), EC 1.2.1.10
   Acetaldehyde + CoA + NAD+ <=> Acetyl-CoA + H+ + NADH  (cytosol)
   Genes: WP_070195644.1

5. Aldose reductase (acetol)
   Acetol + H+ + NADPH => (S)-Propane-1,2-diol + NADP+  (cytosol)

6. L LACD
   L-Lactate + 2 Ferricytochrome c => Pyruvate + 2 Ferrocytochrome c C42H53FeN8O6S2  (cytosol)
   Genes: WP_070197370.1

7. Pyruvate flavodoxin oxidoreductase, EC 1.2.7.-, 1.2.7.1
   CoA + H+ + Pyruvate + Flavodoxin (oxidized) - obsolete => Acetyl-CoA + CO2 + Flavodoxin (reduced) - obsolete  (cytosol)
   Genes: WP_070195812.1 and WP_070196648.1

8. Pyruvate Oxidase (2)
   H+ + H2O + 1.5 O2 + Phosphate + Pyruvate => Acetyl phosphate + CO2 + 2 Hydrogen peroxide  (cytosol)
   Genes: WP_070196215.1

9. Pyruvate decarboxylase, EC 4.1.1.1
   H+ + Pyruvate => Acetaldehyde + CO2  (cytosol)
   Genes: WP_070194851.1

10. Alcohol dehydrogenase  reverse rxn  acetaldehyde   ethanol, EC 1.1.1.71
   Acetaldehyde + H+ + NADH => Ethanol + NAD+  (cytosol)
   Genes: WP_070196666.1

11. Alcohol dehydrogenase (ethanol), EC 1.1.1.71
   Ethanol + NAD+ <=> Acetaldehyde + H+ + NADH  (cytosol)
   Genes: WP_070196666.1 or WP_079166986.1

12. Oxaloacetate decarboxylase, EC 4.1.1.3
   H+ + Oxaloacetate => CO2 + Pyruvate  (cytosol)
   Genes: WP_070197373.1

Genes: WP_070195644.1, WP_070194738.1, WP_070198142.1, WP_070198734.1, WP_070196666.1, WP_079166986.1, WP_070197370.1, WP_070197373.1, WP_070195812.1, WP_070196648.1, WP_070196215.1, WP_070194737.1, WP_070194851.1

Subsystem: Pyruvate metabolism